Cell cycle organisation > mitosis and meiosis > meiotic recombination > meiotic crossover > class I interference-sensitive crossover pathway > transverse filament protein of synaptonemal complex (ZYP1/ZIP1)
Saccharum spontaneum, MapMan bin assignment (PLAZA 5.0)

Identifier: 13.3.5.5.1.3
Parent bin: Cell cycle organisation > mitosis and meiosis > meiotic recombination > meiotic crossover > class I interference-sensitive crossover pathway

Genes assigned to this bin (7):
- Sspon.05G0025500-3D
- Sspon.05G0025500-1B
- Sspon.02G0042050-1B
- Sspon.05G0025500-2C
- Sspon.05G0025500-3P
- Sspon.05G0025500-1P
- Sspon.05G0025500-2P
